# Penicillium chrysogenum (Pench1)

Carbohydrate-active enzymes of this genome, by CAZy family (JGI protein ids).
Taxonomy ID: 5076
Lineage: cellular organisms; Eukaryota; Opisthokonta; Fungi; Dikarya; Ascomycota; saccharomyceta; Pezizomycotina; leotiomyceta; Eurotiomycetes; Eurotiomycetidae; Eurotiales; Aspergillaceae; Penicillium; species complex; Penicillium chrysogenum
PMID: 28196534
Glycoside Hydrolases (GH) in 241 proteins; GlycosylTransferases (GT) in 114 proteins; Polysaccharide Lyases (PL) in 10 proteins; Carbohydrate Esterases (CE) in 19 proteins; Auxiliary Activitys (AA) in 51 proteins; Carbohydrate-Binding Modules (CBM) in 49 proteins

GH1
  79958
  35333
GH2
  1283
  5797
  80351
  34426
  7262
  35331
  26180
GH3
  9274
  38332
  84970
  4845
  39103
  6349
  50310
  82584
  4071
  38600
  24701
  35668
  66463
  31499
  76155
  2715
GH5
  34796
  76390
  26178
  65527
  79585
  32089
  25223
  65951
  6773
  71016
  29881
GH5+CBM1
  24329
  602
GH6
  10654
GH7
  26410
GH7+CBM1
  67395
GH10
  166
  80959
GH10+CBM1
  9082
GH11
  38763
GH12
  27127
  20177
  31388
  86343
GH13
  34560
  76382
  38932
  68917
  8480
  29045
  73021
  86226
  86113
  37082
  37196
GH13+GH133
  74593
GH13+GT5
  70428
  86145
  10803
  1559
GH15
  82225
  8322
  28099
GH15+CBM20
  29724
GH16
  21151
  50177
  32188
  20381
  85022
  84311
  38248
  25520
  51305
  38379
  83439
  32564
  70935
  382
  71709
  10071
GH17
  86471
  37689
  70258
  40259
  84790
  31051
GH18
  10589
  1111
  33124
  75047
  24776
  3989
  82316
GH18+CBM18+GH18
  30866
  39409
GH20
  74233
  83804
GH25
  83372
GH26
  81953
GH27
  31385
  2251
GH28
  34016
  10243
  35914
  33830
  29096
GH30
  34489
GH31
  31311
  7173
  83389
  85065
  81784
  2643
  1297
  23786
  76984
  85018
  66482
  34559
GH32
  78521
  79955
  86161
  29360
  38179
  65210
GH33
  21372
  83042
GH35
  80926
  7007
  8140
  31782
GH36
  32411
  72023
GH37
  82519
GH38
  186
GH39
  36312
  36313
GH42
  36170
GH43
  35287
  75675
  79964
  38777
  9204
  386
  32620
  84324
  38728
  5702
GH43+CBM35
  37294
GH43+CBM91
  64858
  30900
GH47
  78646
  36910
  34569
  37694
  21405
GH51
  10128
  71820
  86162
GH53
  78412
GH54+CBM42
  34069
GH55
  28618
  6045
  7877
GH62
  64911
GH63
  38276
GH64
  84984
  78426
GH65
  7765
GH67
  68557
GH71
  86088
  5411
  32855
  75361
GH71+CBM24+CBM24
  35324
GH72
  30275
  74305
  22505
GH72+CBM43
  4561
  82744
  38908
GH75
  34879
GH76
  25694
  21357
  33869
  29863
  75825
  36628
  21609
GH78
  10126
  81041
  75442
  33233
  27822
GH79
  23340
  37363
GH81
  36591
GH84
  76933
GH92
  33234
  84493
  69156
  81868
GH93
  10193
  75851
GH95+GH1
  33153
GH105
  5965
  82159
GH114
  65283
  78593
GH125
  2346
GH128
  8528
GH131
  10096
GH132
  76175
  79310
GH134
  21948
  79013
  25724
GH135
  69566
  25297
GH146
  3480
GH154
  36155
GH172
  86204
GH184
  5281
GHnc
  38455
  4627
  75966
  38701
GHnc+CBM50
  69978
GT1
  85247
  78411
  38372
  9965
  8857
  193
  79152
  10967
  36790
  35522
GT2
  71201
  82301
  33814
  33354
  75646
  30672
  74241
  32847
  29476
  73638
  39255
  25552
  68103
  137
GT3
  68481
GT4
  68231
  30608
  76263
  22619
  1783
  6942
GT8
  85951
  34541
  26134
  30711
  86729
  24133
GT15
  1843
  839
  31713
GT20
  31
  78508
  2327
  32116
  232
  76454
  39287
  8984
GT21
  74286
GT22
  35794
  36832
  37782
  30951
GT24
  25942
GT31
  71650
  23900
GT32
  34787
  34286
  33924
  32053
  22599
  39406
  71675
  25483
  34134
  28969
GT33
  37962
GT34
  10076
  26022
  37472
GT35
  23036
GT39
  30510
  5203
  2032
GT41
  33619
GT48
  37687
GT50
  67788
GT57
  86586
  22284
GT58
  67884
GT59
  86517
GT62
  70493
  30645
  68567
GT66
  66418
GT69
  81965
  4868
GT71
  69452
  35182
  83786
GT76
  8629
GT90
  2945
  77284
  67227
  37007
  3915
  2960
GTnc
  37443
  32286
  85718
  4639
  20596
  33119
  80661
  21378
  85658
  33981
  33979
  81205
  32459
PL1
  23853
  78385
  66042
  67683
  74473
PL3
  8647
PL4
  31546
  36267
  2739
PL26
  80201
CE3
  9502
CE4
  71580
  2721
CE5
  22451
  23352
  3768
  37070
CE8
  8232
  38319
CE9
  37251
CE12
  9779
  2760
CE15
  3564
CE16
  26467
CEnc
  85044
  4355
  28833
AA1
  69065
  37006
  82775
  68607
  68390
  86037
  8086
  68788
  37372
AA2
  37932
  26257
AA3
  29673
  36357
  83100
  34480
  82290
  71538
  33199
  81783
  84411
  26750
  85421
  31663
  67072
  32445
  37424
  83449
  35366
  73452
  37046
  8350
  80158
  28877
  9855
  76153
AA4
  33174
AA6
  70487
AA7
  35296
AA9
  3559
  38150
  32834
AA9+CBM1
  35345
AA11
  64797
  29951
  2509
AA13
  38337
AA13+CBM20
  32922
AA16
  7872
CBM1+GH5
  21238
CBM14
  10744
CBM18+CBM18+GH18
  78551
CBM18+CE4+CBM18
  67191
CBM18+GH16
  78865
CBM21
  76054
CBM32+AA5
  65432
  37371
  22580
CBM48
  38214
CBM48+GH13
  69163
CBM50
  3590
  29278
  7002
CBM50+CBM18
  84506
  28607
  81014
  86591
CBM50+CBM50
  7001
CBM50+CBM50+CBM18+GH18
  64981
  83305
CBM50+CBM50+CBM50
  10749
  86352
CBM63
  34335
CBM87+CE18
  68954